A KEGG organism pathway
Organism: Streptomyces yangpuensis (Prokaryotes > Bacteria > Actinomycetota > Streptomyces)
Projected from a reference pathway through KEGG orthologs, so not all of it need apply to this organism.

Genes
  NRK68_12100: single-stranded DNA-binding protein [K03111]
  NRK68_16920: single-stranded DNA-binding protein [K03111]
  recF (NRK68_17070): DNA replication/repair protein RecF [K03629]
  recO (NRK68_11370): DNA repair protein RecO [K03584]
  recR (NRK68_18165): recombination mediator RecR [K06187]
  recA (NRK68_25395): recombinase RecA [K03553]
  polA (NRK68_08870): DNA polymerase I [K02335; EC 2.7.7.7]
  ruvA (NRK68_06710): Holliday junction branch migration protein RuvA [K03550]
  ruvB (NRK68_06705): Holliday junction branch migration DNA helicase RuvB [K03551; EC 5.6.2.4]
  ruvC (NRK68_06715): crossover junction endodeoxyribonuclease RuvC [K01159; EC 3.1.21.10]
  recG (NRK68_24480): ATP-dependent DNA helicase RecG [K03655; EC 5.6.2.4]
  NRK68_12220: ATP-dependent RecD-like DNA helicase [K03581; EC 3.1.11.5]
  dnaE (NRK68_09350): DNA polymerase III subunit alpha [K02337; EC 2.7.7.7]
  dnaN (NRK68_17060): DNA polymerase III subunit beta [K02338; EC 2.7.7.7]
  NRK68_16305: DNA polymerase III subunit gamma and tau [K02343; EC 2.7.7.7]
  holA (NRK68_11535): DNA polymerase III subunit delta [K02340; EC 2.7.7.7]
  NRK68_18445: DNA polymerase III subunit delta' [K02341; EC 2.7.7.7]
  NRK68_06800: 3'-5' exonuclease [K02342; EC 2.7.7.7]
  NRK68_08260: DEDDh family exonuclease [K02342; EC 2.7.7.7]
  NRK68_26960: 3'-5' exonuclease [K02342; EC 2.7.7.7]
  NRK68_06480: primosomal protein N' [K04066; EC 5.6.2.4]

This pathway is Homologous recombination - Streptomyces yangpuensis.
KEGG pathway syan03440
Class: Genetic Information Processing > Replication and repair
